Ribosome - Enterobacteriaceae bacterium S05
KEGG pathway ebu03010
Organism: Enterobacteriaceae bacterium S05 (Prokaryotes > Bacteria > Enterobacteria > unclassified Enterobacteriaceae)
Projected from a reference pathway through KEGG orthologs, so not all of it need apply to this organism.
Class: Genetic Information Processing > Translation

Genes:
CUC76_10530: 16S ribosomal RNA [K01977]
CUC76_12335: 16S ribosomal RNA [K01977]
CUC76_14140: 16S ribosomal RNA [K01977]
CUC76_14380: 16S ribosomal RNA [K01977]
CUC76_14825: 16S ribosomal RNA [K01977]
CUC76_15365: 16S ribosomal RNA [K01977]
CUC76_17900: 16S ribosomal RNA [K01977]
CUC76_21805: 16S ribosomal RNA [K01977]
CUC76_10515: 23S ribosomal RNA [K01980]
CUC76_12325: 23S ribosomal RNA [K01980]
CUC76_14130: 23S ribosomal RNA [K01980]
CUC76_14365: 23S ribosomal RNA [K01980]
CUC76_14810: 23S ribosomal RNA [K01980]
CUC76_15355: 23S ribosomal RNA [K01980]
CUC76_17905: 23S ribosomal RNA [K01980]
CUC76_21815: 23S ribosomal RNA [K01980]
rrf (CUC76_10510): 5S ribosomal RNA [K01985]
rrf (CUC76_12320): 5S ribosomal RNA [K01985]
rrf (CUC76_14125): 5S ribosomal RNA [K01985]
rrf (CUC76_14360): 5S ribosomal RNA [K01985]
rrf (CUC76_14805): 5S ribosomal RNA [K01985]
rrf (CUC76_15350): 5S ribosomal RNA [K01985]
rrf (CUC76_17910): 5S ribosomal RNA [K01985]
rrf (CUC76_17920): 5S ribosomal RNA [K01985]
rrf (CUC76_21820): 5S ribosomal RNA [K01985]
CUC76_06610: 30S ribosomal protein S1 [K02945]
rpsB (CUC76_10705): 30S ribosomal protein S2 [K02967]
CUC76_17710: 30S ribosomal protein S3 [K02982]
CUC76_17800: 30S ribosomal protein S4 [K02986]
rpsE (CUC76_17765): 30S ribosomal protein S5 [K02988]
CUC76_13080: 30S ribosomal protein S6 [K02990]
CUC76_17645: 30S ribosomal protein S7 [K02992]
CUC76_17750: 30S ribosomal protein S8 [K02994]
CUC76_18120: 30S ribosomal protein S9 [K02996]
CUC76_17675: 30S ribosomal protein S10 [K02946]
CUC76_17795: 30S ribosomal protein S11 [K02948]
CUC76_17640: 30S ribosomal protein S12 [K02950]
CUC76_17790: 30S ribosomal protein S13 [K02952]
CUC76_17745: 30S ribosomal protein S14 [K02954]
CUC76_18440: 30S ribosomal protein S15 [K02956]
CUC76_21710: 30S ribosomal protein S16 [K02959]
CUC76_17725: 30S ribosomal protein S17 [K02961]
rpsR (CUC76_13070): 30S ribosomal protein S18 [K02963]
CUC76_17700: 30S ribosomal protein S19 [K02965]
CUC76_11590: 30S ribosomal protein S20 [K02968]
CUC76_18920: 30S ribosomal protein S21 [K02970]
CUC76_14290: 50S ribosomal protein L1 [K02863]
CUC76_17695: 50S ribosomal protein L2 [K02886]
CUC76_17680: 50S ribosomal protein L3 [K02906]
CUC76_17685: 50S ribosomal protein L4 [K02926]
CUC76_17740: 50S ribosomal protein L5 [K02931]
CUC76_17755: 50S ribosomal protein L6 [K02933]
CUC76_13065: 50S ribosomal protein L9 [K02939]
CUC76_14280: 50S ribosomal protein L10 [K02864]
rplK (CUC76_14295): 50S ribosomal protein L11 [K02867]
CUC76_14275: 50S ribosomal protein L7/L12 [K02935]
CUC76_18115: 50S ribosomal protein L13 [K02871]
CUC76_17730: 50S ribosomal protein L14 [K02874]
CUC76_17775: 50S ribosomal protein L15 [K02876]
CUC76_17715: 50S ribosomal protein L16 [K02878]
rplQ (CUC76_17810): 50S ribosomal protein L17 [K02879]
CUC76_17760: 50S ribosomal protein L18 [K02881]
rplS (CUC76_21725): 50S ribosomal protein L19 [K02884]
CUC76_00080: 50S ribosomal protein L20 [K02887]
CUC76_25600: 50S ribosomal protein L20 [K02887]
rplU (CUC76_18325): 50S ribosomal protein L21 [K02888]
rplV (CUC76_17705): 50S ribosomal protein L22 [K02890]
CUC76_17690: 50S ribosomal protein L23 [K02892]
CUC76_17735: 50S ribosomal protein L24 [K02895]
CUC76_23325: 50S ribosomal protein L25 [K02897]
rpmA (CUC76_18330): 50S ribosomal protein L27 [K02899]
CUC76_16230: 50S ribosomal protein L28 [K02902]
CUC76_17720: 50S ribosomal protein L29 [K02904]
CUC76_17770: 50S ribosomal protein L30 [K02907]
CUC76_09395: 50S ribosomal protein L31 [K02909]
rpmE (CUC76_14960): 50S ribosomal protein L31 [K02909]
CUC76_05795: 50S ribosomal protein L32 [K02911]
rpmG (CUC76_16235): 50S ribosomal protein L33 [K02913]
rpmH (CUC76_15605): 50S ribosomal protein L34 [K02914]
CUC76_00075: 50S ribosomal protein L35 [K02916]
CUC76_25595: 50S ribosomal protein L35 [K02916]
CUC76_09390: 50S ribosomal protein L36 [K02919]
CUC76_17785: 50S ribosomal protein L36 [K02919]
